beta-Alanine metabolism in Allocoleopsis franciscana PCC 7113
Subsystem of KBase model GCF_000317515.1, a genome-scale metabolic model of Allocoleopsis franciscana PCC 7113. It holds 5 reactions and 8 genes.
The model file names no subsystems; reactions are grouped by the subsystem or pathway that their identifiers have in BiGG, VMH, KEGG or MetaCyc, so a group may be only a fragment of its pathway.

reaction | equation | compartment | EC | gene rule | PMID
rxn00501_c0: 3-Oxopropanoate:NAD+ oxidoreductase (decarboxylating, CoA-acetylating) | NAD + CoA + 3-Oxopropanoate <=> NADH + CO2 + Acetyl-CoA | cytosol | 1.2.1.18, 1.2.1.27 | MIC7113_RS01155 | -
rxn00656_c0: L-Alanine:3-oxopropanoate aminotransferase | L-Alanine + 3-Oxopropanoate <=> Pyruvate + beta-Alanine | cytosol | 2.6.1.18 | MIC7113_RS23875 | -
rxn00653_c0: 3-aminopropanal:NAD+ oxidoreductase | NADH + 2 H+ + beta-Alanine <=> H2O + NAD + 3-Aminopropanal | cytosol | 1.2.1.-, 1.2.1.19, 1.2.1.3 | MIC7113_RS03825 and MIC7113_RS20160 and MIC7113_RS13640 and MIC7113_RS07655 | -
rxn01791_c0: (R)-Pantoate:beta-alanine ligase (AMP-forming) | ATP + beta-Alanine + Pantoate => PPi + AMP + 2 H+ + PAN | cytosol | 6.3.2.1 | MIC7113_RS02250 | -
rxn02181_c0: 3-Hydroxypropionyl-CoA hydro-lyase | 3-Hydroxypropanoyl-CoA <=> H2O + Acrylyl-CoA | cytosol | 4.2.1.116, 4.2.1.17 | MIC7113_RS05935 | -